Ribosome - Dyadobacter chenhuakuii
KEGG pathway dyc03010
Organism: Dyadobacter chenhuakuii (Prokaryotes > Bacteria > Bacteroidota > Dyadobacter)
Projected from a reference pathway through KEGG orthologs, so not all of it need apply to this organism.
Class: Genetic Information Processing > Translation

## Genes
- NFI80_18540: 16S ribosomal RNA [K01977]
- NFI80_18790: 16S ribosomal RNA [K01977]
- NFI80_21195: 16S ribosomal RNA [K01977]
- NFI80_18525: 23S ribosomal RNA [K01980]
- NFI80_18795: 23S ribosomal RNA [K01980]
- NFI80_21200: 23S ribosomal RNA [K01980]
- rrf (NFI80_18520): 5S ribosomal RNA [K01985]
- rrf (NFI80_18800): 5S ribosomal RNA [K01985]
- rrf (NFI80_21205): 5S ribosomal RNA [K01985]
- rpsA (NFI80_19920): 30S ribosomal protein S1 [K02945]
- rpsB (NFI80_19830): 30S ribosomal protein S2 [K02967]
- rpsC (NFI80_15405): 30S ribosomal protein S3 [K02982]
- rpsD (NFI80_15305): 30S ribosomal protein S4 [K02986]
- rpsE (NFI80_15350): 30S ribosomal protein S5 [K02988]
- rpsF (NFI80_09390): 30S ribosomal protein S6 [K02990]
- rpsG (NFI80_15450): 30S ribosomal protein S7 [K02992]
- rpsH (NFI80_15365): 30S ribosomal protein S8 [K02994]
- rpsI (NFI80_19825): 30S ribosomal protein S9 [K02996]
- rpsJ (NFI80_15440): 30S ribosomal protein S10 [K02946]
- rpsK (NFI80_15310): 30S ribosomal protein S11 [K02948]
- rpsL (NFI80_15455): 30S ribosomal protein S12 [K02950]
- rpsM (NFI80_15315): 30S ribosomal protein S13 [K02952]
- rpsN (NFI80_15370): 30S ribosomal protein S14 [K02954]
- rpsO (NFI80_06575): 30S ribosomal protein S15 [K02956]
- NFI80_24515: 30S ribosomal protein S16 [K02959]
- rpsQ (NFI80_15390): 30S ribosomal protein S17 [K02961]
- rpsR (NFI80_09385): 30S ribosomal protein S18 [K02963]
- rpsS (NFI80_15415): 30S ribosomal protein S19 [K02965]
- rpsT (NFI80_10080): 30S ribosomal protein S20 [K02968]
- rpsU (NFI80_17855): 30S ribosomal protein S21 [K02970]
- rplA (NFI80_20075): 50S ribosomal protein L1 [K02863]
- rplB (NFI80_15420): 50S ribosomal protein L2 [K02886]
- rplC (NFI80_15435): 50S ribosomal protein L3 [K02906]
- rplD (NFI80_15430): 50S ribosomal protein L4 [K02926]
- rplE (NFI80_15375): 50S ribosomal protein L5 [K02931]
- rplF (NFI80_15360): 50S ribosomal protein L6 [K02933]
- rplI (NFI80_09380): 50S ribosomal protein L9 [K02939]
- rplJ (NFI80_20080): 50S ribosomal protein L10 [K02864]
- rplK (NFI80_20070): 50S ribosomal protein L11 [K02867]
- rplL (NFI80_20085): 50S ribosomal protein L7/L12 [K02935]
- rplM (NFI80_19820): 50S ribosomal protein L13 [K02871]
- rplN (NFI80_15385): 50S ribosomal protein L14 [K02874]
- rplO (NFI80_15340): 50S ribosomal protein L15 [K02876]
- rplP (NFI80_15400): 50S ribosomal protein L16 [K02878]
- rplQ (NFI80_15295): 50S ribosomal protein L17 [K02879]
- rplR (NFI80_15355): 50S ribosomal protein L18 [K02881]
- rplS (NFI80_11835): 50S ribosomal protein L19 [K02884]
- rplT (NFI80_04800): 50S ribosomal protein L20 [K02887]
- rplU (NFI80_12785): 50S ribosomal protein L21 [K02888]
- rplV (NFI80_15410): 50S ribosomal protein L22 [K02890]
- rplW (NFI80_15425): 50S ribosomal protein L23 [K02892]
- rplX (NFI80_15380): 50S ribosomal protein L24 [K02895]
- NFI80_05190: 50S ribosomal protein L25/general stress protein Ctc [K02897]
- rpmA (NFI80_12790): 50S ribosomal protein L27 [K02899]
- rpmB (NFI80_19485): 50S ribosomal protein L28 [K02902]
- rpmC (NFI80_15395): 50S ribosomal protein L29 [K02904]
- rpmD (NFI80_15345): 50S ribosomal protein L30 [K02907]
- NFI80_21180: type B 50S ribosomal protein L31 [K02909]
- rpmF (NFI80_16700): 50S ribosomal protein L32 [K02911]
- rpmG (NFI80_19575): 50S ribosomal protein L33 [K02913]
- rpmH (NFI80_18280): 50S ribosomal protein L34 [K02914]
- rpmI (NFI80_04805): 50S ribosomal protein L35 [K02916]
- ykgO (NFI80_15320): type B 50S ribosomal protein L36 [K02919]
